Pathway: Glycerolipid metabolism - Mucilaginibacter sp. cycad4
KEGG pathway muy00561
Organism: Mucilaginibacter sp. cycad4 (Prokaryotes > Bacteria > Bacteroidota > Mucilaginibacter)
Derived from the reference map by orthology, which does not show that the pathway is active here.
Class: Metabolism > Lipid metabolism

Reactions:
1-Acyl-sn-glycerol 3-phosphate => Phosphatidate. Phosphatidate + CoA <=> 1-Acyl-sn-glycerol 3-phosphate + Acyl-CoA (R02241, EC 2.3.1.51). Catalysed by 1-acyl-sn-glycerol-3-phosphate acyltransferase: SNE26_13250, SNE26_17120.
Glycerol => sn-Glycerol 3-phosphate. ATP + Glycerol <=> ADP + sn-Glycerol 3-phosphate (R00847, EC 2.7.1.30). Catalysed by glycerol kinase: glpK (SNE26_12620).
Acyl phosphate + sn-Glycerol 3-phosphate => 1-Acyl-sn-glycerol 3-phosphate. Acyl phosphate + sn-Glycerol 3-phosphate <=> 1-Acyl-sn-glycerol 3-phosphate + Orthophosphate (R12241, EC 2.3.1.275). Catalysed by acyl phosphate:glycerol-3-phosphate acyltransferase: plsY (SNE26_00985).
1,2-Diacyl-sn-glycerol => Phosphatidate. ATP + 1,2-Diacyl-sn-glycerol <=> ADP + Phosphatidate (R02240, EC 2.7.1.107). Catalysed by diacylglycerol kinase (ATP): SNE26_21645.
Digalactosyl-diacylglycerol => 1,2-Diacyl-3-beta-D-galactosyl-sn-glycerol. Digalactosyl-diacylglycerol + H2O <=> 1,2-Diacyl-3-beta-D-galactosyl-sn-glycerol + D-Galactose (R04470, EC 3.2.1.22). Catalysed by alpha-galactosidase: SNE26_02830, SNE26_09920, SNE26_15315, SNE26_16290, SNE26_17210, SNE26_18070.
Glycerol <=> D-Glyceraldehyde. Glycerol + NADP+ <=> D-Glyceraldehyde + NADPH + H+ (R01041, EC 1.1.1.2). Catalysed by alcohol dehydrogenase (NADP+): SNE26_14090.
Acyl-[acyl-carrier protein] => Acyl phosphate. Acyl-[acyl-carrier protein] + Orthophosphate <=> Acyl phosphate + Acyl-carrier protein (R12240, EC 2.3.1.274). Catalysed by phosphate acyltransferase: plsX (SNE26_20870).
